Crown root development

Organism: Rosa chinensis
Source: Plant Reactome R-RCH-9030680

Inferred computationally, by protein orthology, from the curated rice pathway; names of forms and residue numbers follow that pathway's proteins.

Parent pathway: Root structure development

Steps (the source gives no order; links and order are inferred where one step's product is used by another):

Step 1: Expression of CRL6
Outputs: LOC112164758
Compartment: nucleoplasm
Next: step 2

Step 2: Expression of IAA6
Outputs: LOC112186817
Compartment: nucleoplasm
Positive regulators: LOC112164758

Step 3: Expression of FSM
Outputs: LOC112191289
Compartment: nucleoplasm

Participating genes (3): LOC112164758, LOC112186817, LOC112191289